One subsystem of EMBL GEMs Cupriavidus basilensis 4G11, a genome-scale metabolic model of Cupriavidus basilensis 4G11: 100 reactions and 84 genes.
The model file names no subsystems; reactions are grouped by the subsystem or pathway that their identifiers have in BiGG, VMH, KEGG or MetaCyc, so a group may be only a fragment of its pathway.

reaction | equation | compartment | EC | gene rule | PMID
2',3'-cyclic-nucleotide phosphodiesterase (UMP) (periplasm) | 2',3'-Cyclic UMP + H2O -> 3'-UMP + H+ | periplasm | 3.1.4.16 | WP_043344236.1 | -
3'-nucleotidase (UMP) (periplasm) | 3'-UMP + H2O -> Phosphate + Uridine | periplasm | 3.1.3.6 | WP_043344236.1 | -
2',3'-cyclic-nucleotide phosphodiesterase (CMP) (periplasm) | 2',3'-Cyclic CMP + H2O -> 3'-cmp + H+ | periplasm | 3.1.4.16 | WP_043344236.1 | -
3'-nucleotidase (CMP) (periplasm) | 3'-cmp + H2O -> Cytidine + Phosphate | periplasm | 3.1.3.6 | WP_043344236.1 | -
2',3'-cyclic-nucleotide phosphodiesterase (AMP) (periplasm) | 2',3'-Cyclic AMP + H2O -> 3'-AMP + H+ | periplasm | 3.1.4.16 | WP_043344236.1 | -
3'-nucleotidase (AMP) (periplasm) | 3'-AMP + H2O -> Adenosine + Phosphate | periplasm | 3.1.3.6 | WP_043344236.1 | -
2',3'-cyclic-nucleotide phosphodiesterase (GMP) (periplasm) | 2',3'-Cyclic GMP + H2O -> 3'-GMP + H+ | periplasm | 3.1.4.16 | WP_043344236.1 | -
3'-nucleotidase (GMP) (periplasm) | 3'-GMP + H2O -> Guanosine + Phosphate | periplasm | 3.1.3.6 | WP_043344236.1 | -
Adenylate kinase | AMP + ATP <-> 2 ADP | cytosol | 2.7.4.3 | WP_043344041.1 | -
Adentylate kinase (GTP) | AMP + GTP <-> ADP + GDP | cytosol | 2.7.4.4 | WP_043344041.1 | -
Adenylate cyclase | ATP -> CAMP + Diphosphate | cytosol | 4.6.1.1 | WP_043349041.1 or WP_043349207.1 or WP_052495153.1 | -
3',5'-cyclic-nucleotide phosphodiesterase | CAMP + H2O -> AMP + H+ | cytosol | 3.1.4.53 | WP_043354723.1 or WP_052495134.1 or WP_082054848.1 or WP_082055160.1 | -
AMP nucleosidase | AMP + H2O -> Adenine + Alpha-D-Ribose 5-phosphate | cytosol | 3.2.2.4 | WP_043352751.1 | -
Adenine deaminase | Adenine + H+ + H2O -> Hypoxanthine + Ammonium | cytosol | 3.5.4.2 | WP_043352324.1 or WP_043354475.1 | -
Hypoxanthine dehydrogenase | H2O + Hypoxanthine + NAD+ -> H+ + NADH + Xanthine | cytosol | 1.17.1.4 | WP_043343544.1 or WP_043352897.1 or WP_043354373.1 or (WP_043344680.1 and WP_043344683.1) or (WP_043353294.1 and WP_043354180.1 and WP_043354373.1) | -
Xanthine dehydrogenase | H2O + NAD+ + Xanthine -> H+ + NADH + Urate | cytosol | 1.17.1.4 | WP_043343544.1 or WP_043349681.1 or WP_043352897.1 or WP_043354373.1 or (WP_043344680.1 and WP_043344683.1) or (WP_043353294.1 and WP_043354180.1 and WP_043354373.1) | -
Xanthine phosphoribosyltransferase | 5-Phospho-alpha-D-ribose 1-diphosphate + Xanthine -> Diphosphate + Xanthosine 5'-phosphate | cytosol | 2.4.2.8 | F7R26_RS11875 | -
5'-nucleotidase (XMP) | H2O + Xanthosine 5'-phosphate -> Phosphate + Xanthosine | cytosol | 3.1.3.5 | WP_043347480.1 or WP_052495113.1 | -
Hypoxanthine phosphoribosyltransferase (Hypoxanthine) | Hypoxanthine + 5-Phospho-alpha-D-ribose 1-diphosphate -> IMP + Diphosphate | cytosol | 2.4.2.8 | WP_017224402.1 or F7R26_RS11875 | -
5'-nucleotidase (IMP) | H2O + IMP -> Inosine + Phosphate | cytosol | 3.1.3.5 | WP_043347480.1 or WP_052495113.1 | -
Insosine kinase | ATP + Inosine -> ADP + H+ + IMP | cytosol | 2.7.1.73 | - | -
Purine-nucleoside phosphorylase (Deoxyinosine) | Deoxyinosine + Phosphate <-> 2-Deoxy-D-ribose 1-phosphate + Hypoxanthine | cytosol | 2.4.2.4 | - | -
Deoxyuridine phosphorylase | Deoxyuridine + Phosphate <-> 2-Deoxy-D-ribose 1-phosphate + Uracil | cytosol | 2.4.2.4 | WP_043346874.1 | -
Purine-nucleoside phosphorylase (Deoxyguanosine) | Deoxyguanosine + Phosphate <-> 2-Deoxy-D-ribose 1-phosphate + Guanine | cytosol | 2.4.2.4 | - | -
Thymidine phosphorylase | Phosphate + Thymidine <-> 2-Deoxy-D-ribose 1-phosphate + Thymine | cytosol | 2.4.2.4 | WP_043346874.1 | -
Guanine deaminase | Guanine + H+ + H2O -> Ammonium + Xanthine | cytosol | 3.5.4.3 | WP_043344675.1 or WP_052495049.1 | -
Guanine phosphoribosyltransferase | Guanine + 5-Phospho-alpha-D-ribose 1-diphosphate -> GMP + Diphosphate | cytosol | 2.4.2.8 | WP_017224402.1 or F7R26_RS11875 | -
Guanylate kinase (GMP:ATP) | ATP + GMP <-> ADP + GDP | cytosol | 2.7.4.8 | gmk | -
5'-nucleotidase (GMP) | GMP + H2O -> Guanosine + Phosphate | cytosol | 3.1.3.5 | WP_043347480.1 or WP_052495113.1 | -
Guanosine kinase | ATP + Guanosine -> ADP + GMP + H+ | cytosol | 2.7.1.73 | - | -
Pyrimidine-nucleoside phosphorylase (uracil) | Phosphate + Uridine <-> Alpha-D-Ribose 1-phosphate + Uracil | cytosol | 2.4.2.3 | - | -
Pyrimidine oxygenase | H+ + NADH + O2 + Uracil -> NAD+ + Ureidoacrylate peracid | cytosol | - | (WP_043347052.1 and WP_043358295.1) or (WP_043356058.1 and WP_043358295.1) | -
Peroxyureidoacrylate hydrolase | H2O + Ureidoacrylate peracid -> Carbamate + H+ + Peroxyaminoacrylate | cytosol | 3.5.1.110 | WP_052494985.1 | -
Carbamate deaminase | Carbamate + 2 H+ -> CO2 + Ammonium | cytosol | 4.2.1.104 | none (spontaneous) | -
Peroxyaminoacrylate reductase | NADH + Peroxyaminoacrylate -> 3-Aminoacrylate + H2O + NAD+ | cytosol | - | WP_043344628.1 or WP_043356503.1 | -
3-aminoacrylate hydrolase | 3-Aminoacrylate + H+ + H2O -> Malonate semialdehyde + Ammonium | cytosol | 3.5.1.- | WP_043343218.1 or WP_043351312.1 or WP_043352888.1 | -
Uracil phosphoribosyltransferase | 5-Phospho-alpha-D-ribose 1-diphosphate + Uracil -> Diphosphate + UMP | cytosol | 2.4.2.9 | WP_043348715.1 or upp | -
5'-nucleotidase (UMP) | H2O + UMP -> Phosphate + Uridine | cytosol | 3.1.3.5 | WP_043347480.1 or WP_052495113.1 | -
UMP kinase | ATP + UMP <-> ADP + UDP | cytosol | 2.7.4.4 | WP_043344483.1 or pyrH | -
Adenine phosphoribosyltransferase | Adenine + 5-Phospho-alpha-D-ribose 1-diphosphate -> AMP + Diphosphate | cytosol | 2.4.2.8 | WP_043343457.1 | -
Ap4A synthetase | 2 ATP + H+ -> P1,P4-Bis(5'-adenosyl) tetraphosphate + Diphosphate | cytosol | 2.7.7 | WP_043344898.1 | -
Ap4A hydrolase | P1,P4-Bis(5'-adenosyl) tetraphosphate + H2O -> 2 ADP + 2 H+ | cytosol | 3.6.1.41 | WP_043345115.1 or WP_043348705.1 or WP_082054780.1 | -
ATP amine hydrolysis (spontaneous) | ATP + H+ + H2O -> ITP + Ammonium | cytosol | 3.5.4.18 | none (spontaneous) | -
Adentylate kinase (ITP) | AMP + ITP <-> ADP + IDP | cytosol | - | WP_043344041.1 | -
Nucleoside-triphosphatase (ITP) | H2O + ITP -> H+ + IDP + Phosphate | cytosol | 3.6.1.5 | WP_043348197.1 | -
Nucleoside triphosphate pyrophosphorylase (itp) | H2O + ITP -> H+ + IMP + Diphosphate | cytosol | 3.6.1.8 | WP_043344597.1 | -
Cytosine deaminase | Cytosine + H+ + H2O -> Ammonium + Uracil | cytosol | 3.5.4.1 | WP_043355596.1 or WP_082054877.1 | -
Cytidylate kinase (CMP) | ATP + CMP <-> ADP + CDP | cytosol | 2.7.4.25 | WP_043344483.1 | -
Nucleoside-diphosphate kinase (ATP:CDP) | ATP + CDP <-> ADP + CTP | cytosol | 2.7.4.6 | ndk or WP_043344041.1 | -
Nucleoside-triphosphatase (CTP) | CTP + H2O -> CDP + H+ + Phosphate | cytosol | 3.6.1.5 | WP_043348197.1 | -
Ribonucleoside-diphosphate reductase (CDP) | CDP + Reduced thioredoxin -> DCDP + H2O + Oxidized thioredoxin | cytosol | 1.17.4.1 | trxA or WP_043347524.1 or (WP_043349692.1 and WP_043349696.1) | -
Cytidylate kinase (dCMP) | ATP + DCMP <-> ADP + DCDP | cytosol | 2.7.4.25 | WP_043344483.1 | -
Nucleoside-diphosphate kinase (ATP:dCDP) | ATP + DCDP <-> ADP + DCTP | cytosol | 2.7.4.6 | ndk or WP_043344041.1 | -
DCTP deaminase | DCTP + H+ + H2O -> DUTP + Ammonium | cytosol | 3.5.4.13 | dcd | -
DUTP diphosphatase | DUTP + H2O -> DUMP + H+ + Diphosphate | cytosol | 3.6.1.23 | WP_043349318.1 | -
5'-nucleotidase (dUMP) | DUMP + H2O -> Deoxyuridine + Phosphate | cytosol | 3.1.3.89 | WP_043347480.1 or WP_052495113.1 | -
Deoxyuridine kinase (ATP:Deoxyuridine) | ATP + Deoxyuridine -> ADP + DUMP + H+ | cytosol | 2.7.1.21 | - | -
Thymidylate synthase | DUMP + 5,10-Methylenetetrahydrofolate -> 7,8-Dihydrofolate + DTMP | cytosol | 2.1.1.45 | WP_043348176.1 or WP_043354112.1 | -
DTMP kinase | ATP + DTMP <-> ADP + DTDP | cytosol | 2.7.4.9 | WP_043346554.1 | -
Nucleoside-diphosphate kinase (ATP:dTDP) | ATP + DTDP <-> ADP + DTTP | cytosol | 2.7.4.6 | ndk or WP_043344041.1 | -
5'-nucleotidase (dTMP) | DTMP + H2O -> Phosphate + Thymidine | cytosol | 3.1.3.89 | WP_043347480.1 or WP_052495113.1 | -
Uridylate kinase (dUMP) | ATP + DUMP <-> ADP + DUDP | cytosol | 2.7.4.9 | pyrH | -
Nucleoside-diphosphate kinase (ATP:dUDP) | ATP + DUDP <-> ADP + DUTP | cytosol | 2.7.4.6 | ndk or WP_043344041.1 | -
Nucleoside triphosphate pyrophosphorylase (dctp) | DCTP + H2O -> DCMP + H+ + Diphosphate | cytosol | 3.6.1.65 | WP_043349769.1 | -
5'-nucleotidase (dCMP) | DCMP + H2O -> Deoxycytidine + Phosphate | cytosol | 3.1.3.89 | WP_043347480.1 or WP_052495113.1 | -
Nucleoside triphosphate pyrophosphorylase (ctp) | CTP + H2O -> CMP + H+ + Diphosphate | cytosol | 3.6.1.8 | WP_043349769.1 | -
Ribonucleoside triphosphate reductase  CTP | CTP + Reduced thioredoxin -> DCTP + H2O + Oxidized thioredoxin | cytosol | 1.17.4.2 | WP_052494540.1 | -
Ribonucleoside-triphosphate reductase (CTP) (flavodoxin) | CTP + Flavodoxin (reduced) - obsolete -> DCTP + H2O + Flavodoxin (oxidized) - obsolete | cytosol | - | - | -
Diguanylate cyclase | 2 GTP -> 2 Diphosphate + Cyclic diguanosine monophosphate | cytosol | - | WP_043342645.1 or WP_043344613.1 or WP_043346198.1 or WP_043346203.1 or WP_043347491.1 or WP_043347560.1 or WP_043349805.1 or WP_043349809.1 or WP_043352848.1 or WP_043358252.1 or WP_052494873.1 or WP_052495095.1 or WP_052495181.1 or WP_082055011.1 or WP_082055180.1 | -
GTP amine hydrolysis (spontaneous) | GTP + H+ + H2O -> Ammonium + XTP | cytosol | - | none (spontaneous) | -
Nucleoside triphosphate pyrophosphorylase (xtp) | H2O + XTP -> H+ + Diphosphate + Xanthosine 5'-phosphate | cytosol | 3.6.1.66 | WP_043344597.1 | -
Guanylate cyclase | GTP -> 3',5'-Cyclic GMP + Diphosphate | cytosol | 4.6.1.2 | WP_052495153.1 | -
3',5'-cyclic-nucleotide phosphodiesterase | 3',5'-Cyclic GMP + H2O -> GMP + H+ | cytosol | 3.1.4.35 | WP_043354723.1 or WP_052495134.1 or WP_082054848.1 or WP_082055160.1 | -
Linear diguanylate phosphodiesterase | H2O + 5-Phosphoguanylyl(3->5)guanosine -> 2 GMP + H+ | cytosol | - | - | -
Nucleoside-diphosphate kinase (ATP:GDP) | ATP + GDP <-> ADP + GTP | cytosol | 2.7.4.6 | ndk or WP_043344041.1 | -
Nucleoside-diphosphate kinase (ATP:UDP) | ATP + UDP <-> ADP + UTP | cytosol | 2.7.4.6 | ndk or WP_043344041.1 | -
Ribonucleoside triphosphate reductase  UTP | Reduced thioredoxin + UTP -> DUTP + H2O + Oxidized thioredoxin | cytosol | 1.17.4.2 | WP_052494540.1 | -
Nicotinate-nucleotide adenylyltransferase | ATP + H+ + Nicotinate D-ribonucleotide <-> Deamino-NAD+ + Diphosphate | cytosol | 2.7.7.18 | WP_052494407.1 or WP_052494754.1 | -
5'-nucleotidase (dIMP) | DIMP + H2O -> Deoxyinosine + Phosphate | cytosol | - | WP_043347480.1 or WP_052495113.1 | -
5'-nucleotidase (CMP) | CMP + H2O -> Cytidine + Phosphate | cytosol | 3.1.3.91 | WP_043347480.1 or WP_052495113.1 | -
5'-nucleotidase (AMP) | AMP + H2O -> Adenosine + Phosphate | cytosol | 3.1.3.5 | WP_043347480.1 or WP_052495113.1 | -
Adenosine deaminase | Adenosine + H+ + H2O -> Inosine + Ammonium | cytosol | 3.5.4.4 | WP_043344677.1 | -
Adenosine kinase | Adenosine + ATP -> ADP + AMP + H+ | cytosol | 2.7.1.74 | WP_043344041.1 or WP_043349620.1 | -
Nucleoside-triphosphatase (GTP) | GTP + H2O -> GDP + H+ + Phosphate | cytosol | 3.6.5.6 | WP_043348197.1 | -
Nucleoside triphosphate pyrophosphorylase (gtp) | GTP + H2O -> GMP + H+ + Diphosphate | cytosol | 3.6.1.8 | WP_043349769.1 | -
Ribonucleoside-diphosphate reductase (ADP) | ADP + Reduced thioredoxin -> DADP + H2O + Oxidized thioredoxin | cytosol | 1.17.4.1 | trxA or WP_043347524.1 or (WP_043349692.1 and WP_043349696.1) | -
Deoxyadenylate kinase | ATP + DAMP <-> ADP + DADP | cytosol | 2.7.4.3 | WP_043343177.1 or WP_043344041.1 | -
Nucleoside-diphosphate kinase (ATP:dADP) | ATP + DADP <-> ADP + DATP | cytosol | 2.7.4.6 | ndk or WP_043344041.1 | -
Nucleoside triphosphate pyrophosphorylase (datp) | DATP + H2O -> DAMP + H+ + Diphosphate | cytosol | 3.6.1.19 | WP_043351230.1 | -
5'-nucleotidase (dAMP) | DAMP + H2O -> Deoxyadenosine + Phosphate | cytosol | 3.1.3.89 | WP_043347480.1 or WP_052495113.1 | -
Deoxyadenosine deaminase | Deoxyadenosine + H+ + H2O -> Deoxyinosine + Ammonium | cytosol | 3.5.4.4 | WP_043344677.1 | -
Ribonucleoside-diphosphate reductase (GDP) | GDP + Reduced thioredoxin -> DGDP + H2O + Oxidized thioredoxin | cytosol | 1.17.4.1 | trxA or WP_043347524.1 or (WP_043349692.1 and WP_043349696.1) | -
Deoxyguanylate kinase (dGMP:ATP) | ATP + DGMP <-> ADP + DGDP | cytosol | 2.7.4.8 | gmk | -
Nucleoside-diphosphate kinase (ATP:dGDP) | ATP + DGDP <-> ADP + DGTP | cytosol | 2.7.4.6 | ndk or WP_043344041.1 | -
Nucleoside triphosphate pyrophosphorylase (dgtp) | DGTP + H2O -> DGMP + H+ + Diphosphate | cytosol | 3.6.1.19 | WP_043349769.1 | -
5'-nucleotidase (dGMP) | DGMP + H2O -> Deoxyguanosine + Phosphate | cytosol | 3.1.3.89 | WP_043347480.1 or WP_052495113.1 | -
Nucleoside triphosphate tripolyhydrolase | DGTP + H2O -> Deoxyguanosine + Inorganic triphosphate | cytosol | 3.1.5.1 | WP_043350276.1 | -
Ribonucleoside-diphosphate reductase (UDP) | Reduced thioredoxin + UDP -> DUDP + H2O + Oxidized thioredoxin | cytosol | 1.17.4.1 | trxA or WP_043347524.1 or (WP_043349692.1 and WP_043349696.1) | -
Ribonucleoside triphosphate reductase  ATP | ATP + Reduced thioredoxin -> DATP + H2O + Oxidized thioredoxin | cytosol | 1.17.4.2 | WP_052494540.1 | -
Ribonucleoside triphosphate reductase  GTP | GTP + Reduced thioredoxin -> DGTP + H2O + Oxidized thioredoxin | cytosol | 1.17.4.2 | WP_052494540.1 | -

Subsystem: Nucleotide Salvage Pathway